Coenzyme A biosynthesis in Natrinema limicola JCM 13563

Class: Cofactor biosynthesis. Proteins placed by automatic annotation (unreviewed entries).

Sub-pathway: CoA from (R)-pantothenate
Step 3 of 5: phosphopantothenoylcysteine decarboxylase (EC 4.1.1.36); phosphopantothenate--cysteine ligase (CTP) (EC 6.3.2.5). Genes: coaBC (C476_02467, M0CS77)
  N-[(R)-4-phosphopantothenoyl]-L-cysteine + H(+) = (R)-4'-phosphopantetheine + CO2 [RHEA:16793]
  (R)-4'-phosphopantothenate + L-cysteine + CTP = N-[(R)-4-phosphopantothenoyl]-L-cysteine + CMP + diphosphate + H(+) [RHEA:19397]
Step 4 of 5: pantetheine-phosphate adenylyltransferase (EC 2.7.7.3). Genes: coaD (C476_13652, M0C9P4), coaD (C476_06302, M0CFL0)
  (R)-4'-phosphopantetheine + ATP + H(+) = 3'-dephospho-CoA + diphosphate [RHEA:19801]

Not placed at a step:
Member: 3-methyl-2-oxobutanoate hydroxymethyltransferase (EC 2.1.2.11). Genes: panB (C476_11176, M0CF00)
  (6R)-5,10-methylene-5,6,7,8-tetrahydrofolate + 3-methyl-2-oxobutanoate + H2O = 2-dehydropantoate + (6S)-5,6,7,8-tetrahydrofolate [RHEA:11824]
Member: 2-dehydropantoate 2-reductase (EC 1.1.1.169). Genes: C476_13023 (M0C786)
  (R)-pantoate + NADP(+) = 2-dehydropantoate + NADPH + H(+) [RHEA:16233]
  (R)-pantoate + NAD(+) = 2-dehydropantoate + NADH + H(+) [RHEA:61292]
Member: aspartate 1-decarboxylase (EC 4.1.1.11). Genes: mfnA (C476_00997, M0CVT7)
  L-aspartate + H(+) = beta-alanine + CO2 [RHEA:19497]
Member: 4-phosphopantoate--beta-alanine ligase (EC 6.3.2.36). Genes: C476_07821 (M0CG68)
  (R)-4-phosphopantoate + beta-alanine + ATP = (R)-4'-phosphopantothenate + AMP + diphosphate + H(+) [RHEA:27930]
Member: pantoate kinase (EC 2.7.1.169). Genes: C476_07811 (M0CEC6)
  (R)-pantoate + ATP = (R)-4-phosphopantoate + ADP + H(+) [RHEA:28246]
Member: GTP-dependent dephospho-CoA kinase (EC 2.7.1.237). Genes: C476_06677 (M0CJN8)
  3'-dephospho-CoA + GTP = GDP + CoA + H(+) [RHEA:61156]
